AGORA2 Trueperella pyogenes MS249: CoA synthesis
Organism: Trueperella pyogenes MS249
12 reactions and 9 genes.

reaction | equation | compartment | EC | gene rule | PMID
acyl-carrier protein synthase | apoprotein + CoA -> acyl carrier protein + H+ + adenosine 3,5-bismonophosphate(4-) | cytosol | 2.7.8.7 | g.215043.CDS.1825 or g.215043.CDS.1615 | -
ATP:Pantothenate 4-Phosphotransferase | ATP + pantetheine <-> ADP + H+ + Pantetheine 4-phosphate | cytosol | 2.7.1.33 | g.215043.CDS.468 | -
Phosphopantetheine Adenylyltransferase (Ec 2.7.7.3) | ATP + H+ + Pantetheine 4-phosphate -> Dephospho-CoA + Diphosphate | cytosol | - | g.215043.CDS.1243 | -
Dephospho Coenzyme A Kinase | ATP + Dephospho-CoA -> ADP + CoA + H+ | cytosol | 2.7.1.24 | g.215043.CDS.1475 | -
2 dehydropantoate formaldehyde lyase 3 methyl 2 oxobutanoate forming | 2-Dehydropantoate <-> 3-methyl-2-oxobutanoate + formaldehyde | cytosol | - | g.215043.CDS.1240 | -
3-methyl-2-oxobutanoate hydroxymethyltransferase | 3-methyl-2-oxobutanoate + H2O + 5,10-Methylenetetrahydrofolate -> 2-Dehydropantoate + 5,6,7,8-Tetrahydrofolate | cytosol | 2.1.2.11 | g.215043.CDS.1240 | -
2 dehydropantoate 2 reductase | 2-Dehydropantoate + H+ + NADPH <-> NADP+ + (R)-Pantoate | cytosol | 1.1.1.169 | g.215043.CDS.1136 | -
pantothenate synthase | beta-alanine + ATP + (R)-Pantoate -> AMP + H+ + (R)-Pantothenate + Diphosphate | cytosol | 6.3.2.1 | g.215043.CDS.1974 | -
Pantothenate Kinase | ATP + (R)-Pantothenate -> D-4-Phosphopantothenate + ADP + H+ | cytosol | 2.7.1.33 | g.215043.CDS.468 or g.215043.CDS.468 | -
Phosphopantothenate-Cysteine Ligase | D-4-Phosphopantothenate + ATP + L-cysteine -> N-((R)-4-Phosphopantothenoyl)-L-cysteine + AMP + H+ + Diphosphate | cytosol | 6.3.2.-, 6.3.2.5 | g.215043.CDS.1658 | -
Phosphopantothenoylcysteine Decarboxylase | N-((R)-4-Phosphopantothenoyl)-L-cysteine + H+ -> CO2 + Pantetheine 4-phosphate | cytosol | 4.1.1.36 | g.215043.CDS.1658 and g.215043.CDS.1658 | -
(R)-4-Phosphopantothenate:L-Cysteine Ligase Ec:6.3.2.5 | D-4-Phosphopantothenate + CTP + L-cysteine -> N-((R)-4-Phosphopantothenoyl)-L-cysteine + CMP + H+ + Diphosphate | cytosol | 6.3.2.5 | g.215043.CDS.1658 | -